DTTP biosynthesis in Anoxybacillus kestanbolensis

Class: Pyrimidine metabolism. Proteins placed by automatic annotation (unreviewed entries).

Member: thymidylate synthase (EC 2.1.1.45). Genes: thyA (BO219_03125, A0A1V3FTB3)
  dUMP + (6R)-5,10-methylene-5,6,7,8-tetrahydrofolate = 7,8-dihydrofolate + dTMP [RHEA:12104]
